One subsystem of AGORA2 Solobacterium moorei DSM 22971, a genome-scale metabolic model of Solobacterium moorei DSM 22971, version 2.01: 43 reactions and 16 genes.

reaction | equation | compartment | EC | gene rule | PMID
R07384 | CMP + 2 H+ + Plasmenylethanolamine <=> 1-Alkenyl-2-acylglycerol + CDP-ethanolamine(1-) | cytosol | - | g.207281.CDS.115 | -
CDP-glycerol polyglycerophosphate glycerophosphotransferase | N-Acetyl-beta-D-mannosaminyl-1,4-N-acetyl-D- glucosaminyldiphosphoundecaprenol + 45 CDPglycerol <=> 45 CMP + 45 H+ + Prenol-45n teichoic acid | cytosol | - | - | -
D-alanine-polyphosphoribitol ligase | 45 D-alanine + 45 ATP + Prenol-45n teichoic acid => 45 AMP + 45 H2O + 45 Diphosphate + Prenol-45n teichoic acid-alanine substituted | cytosol | - | - | -
Teichoic acid D-alanine substituted export | Peptidoglycan polymer (n-1 subunits) + Prenol-45n teichoic acid-alanine substituted <=> glycerol teichoic acid (n=45), linked, D-ala substituted + Undecaprenyl phosphate | cytosol | - | - | -
UDP-N-acetylglucosamine:undecaprenylphosphate N-acetylglucosamine -1-phosphate transferase | UDP-N-acetyl-alpha-D-glucosamine(2-) + Undecaprenyl phosphate => UMP + Undecaprenyl diphospho N-acetyl-glucosamine | cytosol | 2.7.8.33 | - | -
Minor teichoic acid synthesis (n=30) | H2O + 30 UDP-N-acetyl-D-galactosamine(2-) + 30 UDPglucose <=> minor teichoic acid (acetylgalactosamine glucose phosphate, n=30) + 30 UDP + 30 UMP | cytosol | - | - | -
phospho-N-acetylmuramoyl-pentapeptide-transferase (gamma-glutamate) | UDP-N-acetylmuramoyl-L-alanyl-gamma-D-glutamyl-L-lysyl-D-alanyl-D-alanine + Undecaprenyl phosphate => Undecaprenyl-diphospho-N-acetylmuramoyl-L-alanyl-gamma-D-glutamyl-L-lysyl-D-alanyl-D-alanine + UMP | cytosol | 2.7.8.13 | g.207281.CDS.115 | -
UDP-N-acetylglucosamine-N-acetylmuramyl-(pentapeptide)pyrophosphoryl-undecaprenol N-acetylglucosamine transferase | Undecaprenyl-diphospho-N-acetylmuramoyl-L-alanyl-gamma-D-glutamyl-L-lysyl-D-alanyl-D-alanine + UDP-N-acetyl-alpha-D-glucosamine(2-) => H+ + Undecaprenyl-diphospho-N-acetylmuramoyl-(N-acetylglucosamine)-L-alanyl-gamma-D-glutamyl-L-lysyl-D-alanyl-D-alanine + UDP | cytosol | 2.4.1.227 | g.207281.CDS.889 | -
phospho-N-acetylmuramoyl-pentapeptide-transferase (meso-2,6-diaminopimelate) | Undecaprenyl phosphate + UDP-N-acetylmuramoyl-L-alanyl-D-glutamyl-meso-2,6-diaminopimeloyl-D-alanyl-D-alanine => Undecaprenyl-diphospho-N-acetylmuramoyl-L-alanyl-D-glutamyl-meso-2,6-diaminopimeloyl-D-alanyl-D-alanine + UMP | cytosol | 2.7.8.13 | g.207281.CDS.115 | -
UDP-N-acetylglucosamine-N-acetylmuramyl-(pentapeptide)pyrophosphoryl-undecaprenol N-acetylglucosamine transferase | UDP-N-acetyl-alpha-D-glucosamine(2-) + Undecaprenyl-diphospho-N-acetylmuramoyl-L-alanyl-D-glutamyl-meso-2,6-diaminopimeloyl-D-alanyl-D-alanine => H+ + Undecaprenyl-diphospho-N-acetylmuramoyl-(N-acetylglucosamine)-L-ala-D-glu-meso-2,6-diaminopimeloyl-D-ala-D-ala + UDP | cytosol | 2.4.1.227 | g.207281.CDS.889 | -
Peptidoglycan subunit synthesis | Peptidoglycan polymer (n-1 subunits) + H+ + Undecaprenyl-diphospho-N-acetylmuramoyl-(N-acetylglucosamine)-L-ala-D-glu-meso-2,6-diaminopimeloyl-D-ala-D-ala => Peptidoglycan polymer (n subunits) + CO2 + Undecaprenyl diphosphate | cytosol | - | g.207281.CDS.1787 or g.207281.CDS.2183 | -
undecaprenyl-diphosphatase | H2O + Undecaprenyl diphosphate => H+ + phosphate + Undecaprenyl phosphate | cytosol | 3.6.1.27 | g.207281.CDS.2161 | -
Teichoic acid glucose substituted export | Peptidoglycan polymer (n-1 subunits) + Prenol-45n teichoic acid-glucose substituted <=> glycerol teichoic acid (n=45), linked, glucose substituted + Undecaprenyl phosphate | cytosol | - | - | -
Teichoic acid unsubstituted export | Peptidoglycan polymer (n-1 subunits) + Prenol-45n teichoic acid <=> glycerol teichoic acid (n=45), linked, unsubstituted + Undecaprenyl phosphate | cytosol | - | - | -
Polyglycerol-phosphate alpha-glucosyltransferase | Prenol-45n teichoic acid + 45 UDPglucose <=> 45 H+ + Prenol-45n teichoic acid-glucose substituted + 45 UDP | cytosol | - | - | -
Ethanolamine ammonia-lyase | Ethanolamine => Acetaldehyde + Ammonium | cytosol | 4.3.1.7 | g.207281.CDS.1311 | -
glucosamine-1-phosphate N-acetyltransferase | Acetyl-CoA + D-Glucosamine 1-phosphate => N-Acetyl-D-glucosamine 1-phosphate + CoA + H+ | cytosol | 2.3.1.157 | g.207281.CDS.761 and (g.207281.CDS.179 or g.207281.CDS.761) | -
Hexadecanoyl(palmitoyl)-glycerol-3-phosphate O-acyltransferase | Glycerol 3-phosphate + fa6coa,Iso-C16:0 CoA Isohexadecanoyl-CoA <=> 1-hexadecanoyl-sn-glycerol 3-phosphate + CoA | cytosol | - | g.207281.CDS.1214 and unknown gene | -
isoheptadecanoyl-UDP-glucosyltransferase (monoglucosyl) | 1,2-Diisoheptadecanoyl-sn-glycerol + UDPglucose <=> H+ + Monoglucosyl-1,2 diisoheptadecanoylglycerol + UDP | cytosol | - | - | -
isoheptadecanoyl-UDP-glucosyltransferase (diglucosyl) | Monoglucosyl-1,2 diisoheptadecanoylglycerol + UDPglucose <=> Diglucosyl-1,2 diisoheptadecanoylglycerol + H+ + UDP | cytosol | - | - | -
isoheptadecanoyl-lipoteichoic acid synthesis (n=24), linked, unsubstituted | 24 CDPglycerol + Diglucosyl-1,2 diisoheptadecanoylglycerol <=> 24 CMP + 24 H+ + Isoheptadecanoyllipoteichoic acid (n=24), linked, unsubstituted | cytosol | 2.7.8.12 | - | -
Isoheptadecanoyl-lipoteichoic acid synthesis n=24 linked glucose substituted | Isoheptadecanoyllipoteichoic acid (n=24), linked, unsubstituted + 24 UDPglucose <=> 24 H+ + Isoheptadecanoyllipoteichoic acid (n=24), linked, glucose substituted + 24 UDP | cytosol | - | - | -
Isoheptadecanoyl-lipoteichoic acid synthesis n=24 unlinked D-alanine substituted | 24 D-alanine + 24 ATP + Isoheptadecanoyllipoteichoic acid (n=24), linked, unsubstituted => 24 AMP + 24 H2O + Isoheptadecanoyllipoteichoic acid (n=24), linked, D-alanine substituted + 24 Diphosphate | cytosol | - | - | -
isoheptadecanoyl-lipoteichoic acid synthesis (n=24), linked, N-acetylglucosamine substituted | Isoheptadecanoyllipoteichoic acid (n=24), linked, unsubstituted + 24 UDP-N-acetyl-alpha-D-glucosamine(2-) <=> 24 H+ + Isoheptadecanoyllipoteichoic acid (n=24), linked, N-acetyl-D-glucosamine + 24 UDP | cytosol | 2.7.8.- | - | -
phosphoglucosamine mutase | D-Glucosamine 1-phosphate <=> D-Glucosamine 6-phosphate | cytosol | 5.4.2.10 | g.207281.CDS.768 | -
Stearoyl-glycerol-3-phosphate O-acyltransferase | Glycerol 3-phosphate + Stearoyl-CoA (n-C18:0CoA) => 1-octadecanoyl-sn-glycerol 3-phosphate + CoA | cytosol | - | unknown gene and g.207281.CDS.1214 | -
Stearoyl-UDP-glucosyltransferase monoglucosyl | 1,2-Diacyl-sn-glycerol (dioctadecanoyl, n-C18:0) + UDPglucose => H+ + Monoglucosyl-1,2 distearoylglycerol + UDP | cytosol | - | - | -
Stearoyl-UDP-glucosyltransferase diglucosyl | Monoglucosyl-1,2 distearoylglycerol + UDPglucose => Diglucosyl-1,2 distearoylglycerol + H+ + UDP | cytosol | - | - | -
stearoyl-lipoteichoic acid synthesis (n=24), linked, unsubstituted | 24 CDPglycerol + Diglucosyl-1,2 distearoylglycerol <=> 24 CMP + 24 H+ + Stearoyllipoteichoic acid (n=24), linked, unsubstituted | cytosol | 2.7.8.12 | - | -
Stearoyl-lipoteichoic acsd synthesis n=24 linked glucose substituted | Stearoyllipoteichoic acid (n=24), linked, unsubstituted + 24 UDPglucose <=> 24 H+ + Stearoyllipoteichoic acid (n=24), linked, glucose substituted + 24 UDP | cytosol | - | - | -
Stearoyl-lipoteichoic acid synthesis n=24 unlinked D-alanine substituted | 24 D-alanine + 24 ATP + Stearoyllipoteichoic acid (n=24), linked, unsubstituted => 24 AMP + 24 H2O + 24 Diphosphate + Stearoyllipoteichoic acid (n=24), linked, D-alanine substituted | cytosol | - | - | -
stearoyl-lipoteichoic acid synthesis (n=24), linked, N-acetylglucosamine substituted | Stearoyllipoteichoic acid (n=24), linked, unsubstituted + 24 UDP-N-acetyl-alpha-D-glucosamine(2-) <=> 24 H+ + Stearoyllipoteichoic acid (n=24), linked, N-acetyl-D-glucosamine + 24 UDP | cytosol | 2.7.8.- | - | -
Tetradecanoyl-CoA(myristoyl)-glycerol-3-phosphate O-acyltransferase | Glycerol 3-phosphate + Tetradecanoyl-CoA (n-C14:0CoA) <=> 1-tetradecanoyl-sn-glycerol 3-phosphate + CoA | cytosol | - | unknown gene and g.207281.CDS.1214 | -
anteisoheptadecanoyl-lipoteichoic acid synthesis (n=24), linked, unsubstituted | 24 CDPglycerol + Diglucosyl-1,2 dianteisoheptadecanoylglycerol <=> Anteisoheptadecanoyllipoteichoic acid (n=24), linked, unsubstituted + 24 CMP + 24 H+ | cytosol | 2.7.8.12 | - | -
Anteisoheptadecanoyl-lipoteichoic acid synthesis n=24 linked glucose substituted | Anteisoheptadecanoyllipoteichoic acid (n=24), linked, unsubstituted + 24 UDPglucose <=> Anteisoheptadecanoyllipoteichoic acid (n=24), linked, glucose substituted + 24 H+ + 24 UDP | cytosol | - | - | -
Anteisoheptadecanoyl-lipoteichoic acid synthesis n=24 unlinked D-alanine substituted | Anteisoheptadecanoyllipoteichoic acid (n=24), linked, unsubstituted + 24 D-alanine + 24 ATP => Anteisoheptadecanoyllipoteichoic acid (n=24), linked, D-alanine substituted + 24 AMP + 24 H2O + 24 Diphosphate | cytosol | - | - | -
anteisoheptadecanoyl-lipoteichoic acid synthesis (n=24), linked, N-acetylglucosamine substituted | Anteisoheptadecanoyllipoteichoic acid (n=24), linked, unsubstituted + 24 UDP-N-acetyl-alpha-D-glucosamine(2-) <=> Anteisoheptadecanoyllipoteichoic acid (n=24), linked, N-acetyl-D-glucosamine + 24 H+ + 24 UDP | cytosol | 2.7.8.- | - | -
UDP-N-acetylenolpyruvoylglucosamine reductase | H+ + NADPH + UDP-N-acetyl-3-O-(1-carboxyvinyl)-D-glucosamine => NADP+ + UDP-N-acetylmuramate | cytosol | 1.1.1.158 | g.207281.CDS.25 | -
UDP-N-acetylmuramoyl-L-alanine synthetase | L-alanine + ATP + UDP-N-acetylmuramate => ADP + H+ + phosphate + UDP-N-acetylmuramoyl-L-alanine | cytosol | 6.3.2.8 | g.207281.CDS.890 | -
UDP-N-acetylmuramoyl-L-alanyl-D-glutamate synthetase | ATP + D-Glutamate + UDP-N-acetylmuramoyl-L-alanine => ADP + H+ + phosphate + UDP-N-acetylmuramoyl-L-alanyl-D-glutamate | cytosol | 6.3.2.9 | g.207281.CDS.220 | -
UDP-N-acetylmuramoyl-L-alanyl-D-glutamyl-meso-2,6-diaminopimelate synthetase | meso-2,6-Diaminoheptanedioate + ATP + UDP-N-acetylmuramoyl-L-alanyl-D-glutamate => ADP + H+ + phosphate + UDP-N-acetylmuramoyl-L-alanyl-D-gamma-glutamyl-meso-2,6-diaminopimelate | cytosol | 6.3.2.13 | g.207281.CDS.993 or g.207281.CDS.464 | -
UDP-N-acetylmuramoyl-L-alanyl-D-glutamyl-meso-2,6-diaminopimeloyl-D-alanyl-D-alanine synthetase | D-Alanyl-D-alanine + ATP + UDP-N-acetylmuramoyl-L-alanyl-D-gamma-glutamyl-meso-2,6-diaminopimelate => ADP + H+ + phosphate + UDP-N-acetylmuramoyl-L-alanyl-D-glutamyl-meso-2,6-diaminopimeloyl-D-alanyl-D-alanine | cytosol | 6.3.2.15 | g.207281.CDS.185 | -
Undecaprenyl diphosphate synthase | Farnesyl diphosphate + 8 Isopentenyl diphosphate => 8 Diphosphate + Undecaprenyl diphosphate | cytosol | 2.5.1.31 | - | -

Subsystem: Cell wall biosynthesis